Organism: Gossypium hirsutum
Source: MapMan bin assignment (PLAZA 5.0)

Genes assigned to this bin (2):
- Gohir.A01G097500
- Gohir.D01G082200

MapMan bin: Photosynthesis > calvin cycle > phosphoglycerate kinase
Identifier: 1.2.2
Parent bin: Photosynthesis > calvin cycle
